NAD(+) biosynthesis in Flexistipes sinusarabici DSM 4947

Class: Cofactor biosynthesis. Proteins placed by automatic annotation (unreviewed entries).

Sub-pathway: iminoaspartate from L-aspartate (oxidase route)
Step 1 of 1: L-aspartate oxidase (EC 1.4.3.16). Genes: Flexsi_1169 (F8E6I7)
  L-aspartate + O2 = iminosuccinate + H2O2 [RHEA:25876]

Sub-pathway: nicotinate D-ribonucleotide from nicotinate
Step 1 of 1: nicotinate phosphoribosyltransferase (EC 6.3.4.21). Genes: Flexsi_0661 (F8E3R4)
  5-phospho-alpha-D-ribose 1-diphosphate + nicotinate + ATP + H2O = nicotinate beta-D-ribonucleotide + ADP + phosphate + diphosphate [RHEA:36163]

Sub-pathway: quinolinate from iminoaspartate
Step 1 of 1: quinolinate synthase (EC 2.5.1.72). Genes: nadA (Flexsi_1713, F8E9M7)
  iminosuccinate + dihydroxyacetone phosphate = quinolinate + phosphate + 2 H2O + H(+) [RHEA:25888]

Sub-pathway: nicotinate D-ribonucleotide from quinolinate
Step 1 of 1: nicotinate-nucleotide diphosphorylase (carboxylating) (EC 2.4.2.19). Genes: Flexsi_1006 (F8E5N4)
  nicotinate beta-D-ribonucleotide + CO2 + diphosphate = quinolinate + 5-phospho-alpha-D-ribose 1-diphosphate + 2 H(+) [RHEA:12733]

Sub-pathway: deamido-NAD(+) from nicotinate D-ribonucleotide
Step 1 of 1: nicotinate-nucleotide adenylyltransferase (EC 2.7.7.18). Genes: nadD (Flexsi_1390, F8E7X2)
  nicotinate beta-D-ribonucleotide + ATP + H(+) = deamido-NAD(+) + diphosphate [RHEA:22860]

Sub-pathway: NAD(+) from deamido-NAD(+) (ammonia route)
Step 1 of 1: NAD(+) synthase (EC 6.3.1.5). Genes: nadE (Flexsi_1809, F8E3U5), nadE (Flexsi_2254, F8E6A6)
  deamido-NAD(+) + NH4(+) + ATP = AMP + diphosphate + NAD(+) + H(+) [RHEA:21188]
